Protein biosynthesis > aminoacyl-tRNA synthetase activities > glycine-tRNA ligase
Manihot esculenta, MapMan bin assignment (MapMan store resource 540)

Identifier: 17.2.9
Parent bin: Protein biosynthesis > aminoacyl-tRNA synthetase activities

Genes assigned to this bin (3):
- LOC110622894 (glycine--tRNA ligase, mitochondrial 1)
- LOC110621250 (glycine--tRNA ligase, mitochondrial 1)
- LOC110615494 (glycine--tRNA ligase, chloroplastic/mitochondrial 2)
